Acetyl-CoA biosynthesis in Thalassotalea piscium

Class: Metabolic intermediate biosynthesis. Proteins placed by automatic annotation (unreviewed entries).

Sub-pathway: acetyl-CoA from acetate
Step 1 of 2: acetate kinase (EC 2.7.2.1). Genes: ackA (HNQ55_001685, A0A7X0TTI2)
  acetate + ATP = acetyl phosphate + ADP [RHEA:11352]
Step 2 of 2: phosphate acetyltransferase (EC 2.3.1.8). Genes: HNQ55_001684 (A0A7X0NGS1)
  acetyl-CoA + phosphate = acetyl phosphate + CoA [RHEA:19521]
